Organism: Malus domestica
Source: MapMan bin assignment (PLAZA 5.0)

Genes assigned to this bin (6):
MD04G1230600, MD13G1171500, MD10G1180700, MD12G1249000, MD05G1194000, MD16G1173200

MapMan bin: Protein modification > phosphorylation > protein serine/threonine phosphatase superfamily > PPP Fe-Zn-dependent phosphatase families > PP2A-class  phosphatase complexes > regulatory component B2
Identifier: 18.4.25.1.2.4
Parent bin: Protein modification > phosphorylation > protein serine/threonine phosphatase superfamily > PPP Fe-Zn-dependent phosphatase families > PP2A-class  phosphatase complexes
